A KEGG organism pathway
Organism: Roseitalea porphyridii (Prokaryotes > Bacteria > Alphaproteobacteria > Roseitalea)
Derived from the reference map by orthology, which does not show that the pathway is active here.

Reactions
* 4-Hydroxybenzoate => 4-Hydroxybenzoyl-CoA. ATP + 4-Hydroxybenzoate + CoA <=> AMP + Diphosphate + 4-Hydroxybenzoyl-CoA (R01300, EC 6.2.1.27). Catalysed by 4-hydroxybenzoate-CoA ligase: E0E05_11160.
* Benzoate => Benzoyl-CoA. ATP + Benzoate + CoA <=> AMP + Diphosphate + Benzoyl-CoA (R01422, EC 6.2.1.25). Catalysed by 4-hydroxybenzoate-CoA ligase: E0E05_11160.
* Crotonoyl-CoA => (S)-3-Hydroxybutanoyl-CoA. (S)-3-Hydroxybutanoyl-CoA <=> Crotonoyl-CoA + H2O (R03026, EC 4.2.1.17). Catalysed by enoyl-CoA hydratase: E0E05_03235.

Name of this pathway: Aminobenzoate degradation - Roseitalea porphyridii
KEGG pathway rpod00627
Class: Metabolism > Xenobiotics biodegradation and metabolism
